Organism: Ananas comosus

Inferred computationally, by protein orthology, from the curated rice pathway; names of forms and residue numbers follow that pathway's proteins.

Steps (the source gives no order; links and order are inferred where one step's product is used by another), forming a cycle whose starting point here is arbitrary:

Step 1: Fe(III)-DMA influx through YSL15 membrane transporter
Fe(III)-DMA [extracellular region] -> Fe(III)-DMA [cytosol]
Where:
  Fe(III)-DMA = complex of 2'-deoxymugineic acid, Fe3+
Followed by: step 2

Step 2: Export of Fe(III)-DMA from xylem cell to extracellular space
Fe(III)-DMA [cytosol] -> Fe(III)-DMA [extracellular region]
Followed by: step 1, step 3, step 4

Step 3: Fe(III)-DMA influx through YSL16 membrane transporter
Fe(III)-DMA [extracellular region] -> Fe(III)-DMA [cytosol]
Catalyst: Aco007552.1.path1 [plasma membrane], iron chelate transmembrane transporter activity
Followed by: step 2

Step 4: Import of Fe(III)-DMA from extracellular space to phloem cell
Fe(III)-DMA [extracellular region] -> Fe(III)-DMA [cytosol]
Followed by: step 2

Step 5: Export of Fe(II)-NA from xylem cell to extracellular space
Fe(II)-NA [cytosol] -> Fe(II)-NA [extracellular region]
Where:
  Fe(II)-NA = complex of nicotianamine, Fe2+
  nicotianamine = (S,S,S)-nicotianamine
Followed by: step 6

Step 6: Import of Fe(II)-NA from extracelluar space to phloem cell
Fe(II)-NA [extracellular region] -> Fe(II)-NA [cytosol]
Catalyst: Aco007552.1.path1 [plasma membrane], iron-nicotianamine transmembrane transporter activity
Followed by: step 5

Step 7: DMA efflux mediated by TOM1
2'-deoxymugineic acid [cytosol] -> 2'-deoxymugineic acid [extracellular region]
Catalyst: LOC109719310 [plasma membrane], transmembrane transporter activity
Follows, from another pathway: Synthesis of DMA

Step 8: Fe(II) influx through IRT1 membrane transporter
Fe2+ [extracellular region] -> Fe2+ [cytosol]

Step 9: Fe(II) influx through IRT2 membrane transporter
Fe2+ [extracellular region] -> Fe2+ [cytosol]
Catalyst: LOC109714863 [plasma membrane], zinc ion transmembrane transporter activity

Step 10: Fe(II) influx through NRAMP1 membrane transporter
Fe2+ [extracellular region] -> Fe2+ [cytosol]
Catalyst: Aco024200.1.path1 [plasma membrane], iron ion transmembrane transporter activity

Step 11: Export of Fe(II) from xylem cell to extracellular space
Fe2+ [cytosol] -> Fe2+ [extracellular region]

Step 12: Import of Fe(II) from extracellular space to phloem cell
Fe2+ [extracellular region] -> Fe2+ [cytosol]
Catalyst: LOC109714863 [plasma membrane], zinc ion transmembrane transporter activity

Step 13: DMA efflux mediated by TOM2
2'-deoxymugineic acid [cytosol] -> 2'-deoxymugineic acid [extracellular region]
Catalyst: LOC109719310 [plasma membrane], transmembrane transporter activity
Follows, from another pathway: Synthesis of DMA

Participating genes (4): Aco007552.1.path1, Aco024200.1.path1, LOC109714863, LOC109719310

Pathway: Iron uptake and transport in root vascular system
Plant Reactome R-ACO-9025727; GO: iron ion transport (GO:0006826)

Part of: Response to iron deficiency